Path2Models BMID000000141993: Galactose metabolism
Organism: Rhodococcus opacus (strain B4)
27 reactions and 32 genes.
The model assigns no subsystems; reactions are grouped by the KEGG pathway of their KEGG reaction, so a group may be only a fragment of its pathway. Arrows are two-way because the pipeline did not curate directions.

1. alpha-D-Glucose 1-phosphate 1,6-phosphomutase (MNXR34277_i), EC 5.4.2.10, 5.4.2.2, 5.4.2.5, 5.4.2.6, 5.4.2.8
   alpha-D-glucose 6-phosphate(2-) ⇌ alpha-D-glucose 1-phosphate(2-)  (intracellular)
   Genes: ROP_64700 or MetaCyc_GH0Q_6363_MONOMER or MetaCyc_GH0Q_6517_MONOMER

2. UTP:alpha-D-glucose-1-phosphate uridylyltransferase (MNXR37123_i), EC 2.7.7.9
   H(+) + diphosphate(3-) + UDP-D-glucose(2-) ⇌ H(+) + UTP (3-) + alpha-D-glucose 1-phosphate(2-)  (intracellular)
   Genes: ROP_56970 or MetaCyc_GH0Q_5740_MONOMER

3. UDP-glucose:alpha-D-galactose-1-phosphate uridylyltransferase (MNXR56013_i), EC 2.7.7.12
   alpha-D-galactose 1-phosphate(2-) + UDP-D-glucose(2-) ⇌ alpha-D-glucose 1-phosphate(2-) + UDP-alpha-D-galactose  (intracellular)
   Genes: ROP_55620 or MetaCyc_GH0Q_5605_MONOMER

4. UDP-glucose 4-epimerase (MNXR55998_i), EC 5.1.3.2
   UDP-D-glucose(2-) ⇌ UDP-alpha-D-galactose  (intracellular)
   Genes: ROP_17300 or ROP_41730 or ROP_67940 or MetaCyc_GH0Q_5601_MONOMER or MetaCyc_GH0Q_5602_MONOMER or MetaCyc_GH0Q_6844_MONOMER

5. UTP:alpha-D-galactose-1-phosphate uridylyltransferase (MNXR55540_i), EC 2.7.7.10
   H(+) + diphosphate(3-) + UDP-alpha-D-galactose ⇌ H(+) + UTP (3-) + alpha-D-galactose 1-phosphate(2-)  (intracellular)
   Genes: ROP_55620

6. ATP:D-galactose 1-phosphotransferase (MNXR32659_i), EC 2.7.1.6
   H(+) + alpha-D-galactose 1-phosphate(2-) + ADP ⇌ ATP + D-galactopyranose  (intracellular)
   Genes: ROP_55610

7. R03634 (MNXR35877_i), EC 3.2.1.22
   raffinose + D-galactopyranose ⇌ stachyose + H2O  (intracellular)
   Genes: ROP_55680

8. R05549 (MNXR59878_i), EC 3.2.1.22
   melibiose + D-galactopyranose ⇌ manninotriose + H2O  (intracellular)
   Genes: ROP_55680

9. Raffinose galactohydrolase (MNXR32322_i), EC 3.2.1.22
   H2O + raffinose ⇌ sucrose + D-galactopyranose  (intracellular)
   Genes: ROP_55680

10. Galactosylglycerol galactohydrolase (MNXR31560_i), EC 3.2.1.22
   H2O + 3-beta-D-galactosyl-sn-glycerol ⇌ alditol + D-galactopyranose  (intracellular)
   Genes: ROP_55680

11. Epimelibiose galactohydrolase (MNXR31168_i), EC 3.2.1.22
   H2O + Epimelibiose ⇌ D-mannopyranose + D-galactopyranose  (intracellular)
   Genes: ROP_55680

12. Melibiitol galactohydrolase (MNXR55703_i), EC 3.2.1.22
   H2O + 1-O-β-D-glucopyranosyl-D-mannitol ⇌ D-glucitol + D-galactopyranose  (intracellular)
   Genes: ROP_55680

13. 3-O-alpha-D-Galactosyl-1D-myo-inositol galactohydrolase (MNXR31508_i), EC 3.2.1.22
   H2O + alpha-D-galactosyl-(1->3)-1D-myo-inositol ⇌ myo-inositol + D-galactopyranose  (intracellular)
   Genes: ROP_55680

14. Galactan galactohydrolase (MNXR59222_i), EC 3.2.1.23
   H2O + galactan ⇌ galactan + D-galactopyranose  (intracellular)
   Genes: ROP_55640

15. melibiose galactohydrolase (MNXR31035_i), EC 3.2.1.20, 3.2.1.22
   melibiose + H2O ⇌ D-glucopyranose + D-galactopyranose  (intracellular)
   Genes: ROP_55680

16. sucrose glucohydrolase (MNXR55928_i), EC 3.2.1.10, 3.2.1.20, 3.2.1.26, 3.2.1.48
   sucrose + H2O ⇌ beta-D-fructofuranose + D-glucopyranose  (intracellular)
   Genes: ROP_11040 or ROP_41880

17. UTP:D-Tagatose 6-phosphate 1-phosphotransferase (MNXR59464_i), EC 2.7.1.11
   2 H(+) + D-tagatose 1,6-bisphosphate + UDP ⇌ UTP (3-) + D-tagatofuranose 6-phosphate(2-)  (intracellular)
   Genes: ROP_65320

18. ATP:D-tagatose-6-phosphate 1-phosphotransferase (MNXR4173_i), EC 2.7.1.11, 2.7.1.144, 2.7.1.145, 2.7.1.56
   H(+) + D-tagatose 1,6-bisphosphate + ADP ⇌ ATP + D-tagatofuranose 6-phosphate(2-)  (intracellular)
   Genes: ROP_65320

19. CTP:D-Tagatose 6-phosphate 1-phosphotransferase (MNXR59463_i), EC 2.7.1.11
   2 H(+) + D-tagatose 1,6-bisphosphate + CDP ⇌ CTP(3-) + D-tagatofuranose 6-phosphate(2-)  (intracellular)
   Genes: ROP_65320

20. ITP:D-Tagatose 6-phosphate 1-phosphotransferase (MNXR59465_i), EC 2.7.1.11
   2 H(+) + D-tagatose 1,6-bisphosphate + IDP ⇌ ITP(3-) + D-tagatofuranose 6-phosphate(2-)  (intracellular)
   Genes: ROP_65320

21. UDP-D-galactopyranose furanomutase (MNXR55999_i), EC 5.4.99.9
   UDP-alpha-D-galactose ⇌ UDP-alpha-D-galactofuranose  (intracellular)
   Genes: MetaCyc_GH0Q_3959_MONOMER

22. ATP:alpha-D-glucose 6-phosphotransferase (MNXR14890_i), EC 2.7.1.1, 2.7.1.2
   H(+) + alpha-D-glucose 6-phosphate(2-) + ADP ⇌ ATP + alpha-D-glucose  (intracellular)
   Genes: ROP_08440 or ROP_10750 or ROP_41910 or ROP_52350 or ROP_68090

23. alpha-D-Glucose 6-phosphate phosphohydrolase (MNXR14892_i), EC 3.1.3.9
   H2O + alpha-D-glucose 6-phosphate(2-) ⇌ phosphate + alpha-D-glucose  (intracellular)
   Genes: ROP_08440 or ROP_10750 or ROP_41910 or ROP_52350 or ROP_68090

24. 2-dehydro-3-deoxy-D-galactonate-6-phosphate D-glyceraldehyde-3-phosphate-lyase (pyruvate-forming) (MNXR33277_i), EC 4.1.2.21
   pyruvate + D-glyceraldehyde 3-phosphate ⇌ 6-phosphonato-2-dehydro-3-deoxy-D-galactate(3-)  (intracellular)
   Genes: ROP_11620 or MetaCyc_GH0Q_1177_MONOMER

25. ATP:2-dehydro-3-deoxy-galactonokinase (MNXR33792_i), EC 2.7.1.58
   H(+) + ADP + 6-phosphonato-2-dehydro-3-deoxy-D-galactate(3-) ⇌ 2-dehydro-3-deoxy-D-galactonate + ATP  (intracellular)
   Genes: ROP_11610 or MetaCyc_GH0Q_1176_MONOMER

26. D-Galactonate hydro-lyase (MNXR2500_i), EC 4.2.1.6
   D-galactonate ⇌ 2-dehydro-3-deoxy-D-galactonate + H2O  (intracellular)
   Genes: ROP_11630 or MetaCyc_GH0Q_1178_MONOMER

27. N-acetyl-D-galactosamine 6-phosphate amidohydrolase (MNXR59797_i), EC 3.5.1.25
   H2O + N-acetyl-D-galactosamine 6-phosphate ⇌ acetate + D-galactosamine 6-phosphate  (intracellular)
   Genes: MetaCyc_GH0Q_1270_MONOMER